MapMan bin: Cellular respiration > oxidative phosphorylation > cytochrome c oxidase complex > core components > component COX3
Species: Utricularia gibba
Database: MapMan bin assignment (PLAZA 5.0)
Identifier: 2.4.5.1.3
Parent bin: Cellular respiration > oxidative phosphorylation > cytochrome c oxidase complex > core components

Genes assigned to this bin (1):
- unitig_87.g28013
